Organism: Malus domestica. PlantSEED functional roles with their genes and reactions; genes were assigned by protein similarity to curated Arabidopsis enzymes.

Hexokinase (EC 2.7.1.1)
  genes: MDP0000285144, MDP0000242267, MDP0000250244, MDP0000175245, MDP0000309677, MDP0000823956, MDP0000849870, MDP0000181206
  ATP + beta-D-Glucose <=> ADP + H+ + beta-D-Glucose 6-phosphate
  ATP + MANNOSE <=> ADP + H+ + D-mannose-6-phosphate
  ATP + alpha-D-Galactose <=> ADP + H+ + D-Galactose 1-phosphate
  ATP + alpha-D-Glucose <=> ADP + H+ + alpha-D-Glucose 6-phosphate
  ATP + beta-D-Fructose <=> ADP + H+ + beta-D-Fructose 6-phosphate
Glucose-6-phosphate isomerase (EC 5.3.1.9)
  genes: MDP0000135060, MDP0000750318, MDP0000166902, MDP0000273111, MDP0000301628, MDP0000793361, MDP0000831173, MDP0000793357, MDP0000274786, MDP0000931200, MDP0000831174
  beta-D-Glucose 6-phosphate <=> D-fructose-6-phosphate
  alpha-D-Glucose 6-phosphate <=> beta-D-Fructose 6-phosphate
L-fucose kinase (EC 2.7.1.52)
  genes: MDP0000245017, MDP0000309940
  ATP + L-Fucose <=> ADP + H+ + L-Fucose 1-phosphate
Fucose-1-phosphate guanylyltransferase (EC 2.7.7.30)
  genes: MDP0000245017, MDP0000309940
  GTP + H+ + L-Fucose 1-phosphate <=> PPi + GUANOSINE_DIPHOSPHATE_FUCOSE
GDP-L-fucose synthetase (EC 1.1.1.271)
  genes: MDP0000143841, MDP0000537361, MDP0000236591
  NADP + GUANOSINE_DIPHOSPHATE_FUCOSE <=> NADPH + H+ + GDP-4-dehydro-D-rhamnose
Mannose-6-phosphate isomerase (EC 5.3.1.8)
  genes: MDP0000271872, MDP0000448667, MDP0000442168
  D-mannose-6-phosphate <=> beta-D-Fructose 6-phosphate
Phosphomannomutase (EC 5.4.2.8)
  genes: MDP0000164473, MDP0000164320, MDP0000930064
  D-mannose-6-phosphate <=> D-Mannose1-phosphate
Mannose-1-phosphate guanylyltransferase (EC 2.7.7.13 )
  genes: MDP0000203812, MDP0000394192
  GTP + H+ + D-Mannose1-phosphate <=> PPi + GDP-mannose
GDP-mannose 4,6-dehydratase (EC 4.2.1.47)
  genes: MDP0000615109, MDP0000303268, MDP0000386723, MDP0000702760, MDP0000936450
  GDP-mannose => H2O + GDP-4-dehydro-D-rhamnose
Phosphoglucomutase (EC 5.4.2.2)
  genes: MDP0000132618, MDP0000321541, MDP0000181139, MDP0000866748
  Glucose-1-phosphate <=> alpha-D-Glucose 6-phosphate
GDP-mannose 3,5-epimerase (EC 5.1.3.18)
  genes: MDP0000296691, MDP0000194772, MDP0000951479
  GDP-mannose <=> GDP-L-galactose
  GDP-mannose <=> GDP-L-gulose

PlantSEED subsystem: GDP-sugars biosynthesis and interconversions.
Class: Carbohydrates
MetaCyc pathways covered: GDP-L-galactose biosynthesis; GDP-mannose biosynthesis; GDP-glucose biosynthesis; GDP-L-fucose biosynthesis II (from L-fucose); GDP-L-fucose biosynthesis I (from GDP-D-mannose)